# Aradu.BWW57 targets

Organism: Arachis duranensis
Source: PlantRegMap
Method: promoter motif matches that lie in conserved elements or pass the FunTFBS conservation filter

Targets with a functional binding site (FunTFBS) (62):
Aradu.034KP, Aradu.0L89V, Aradu.16TUI, Aradu.17HPD, Aradu.1D4XY, Aradu.1RW4Q, Aradu.309HJ, Aradu.3CJ36, Aradu.3P5HB, Aradu.4A7CI, Aradu.4CL43, Aradu.4K1X7, Aradu.4T5J3, Aradu.58ZND, Aradu.62FMG, Aradu.65F17, Aradu.66H3X, Aradu.69JL5, Aradu.6L1TM, Aradu.78XN5, Aradu.79SSG, Aradu.8EN3X, Aradu.8PR36, Aradu.9P11W, Aradu.A834G,
Aradu.C92UM, Aradu.DE61N, Aradu.DYR9H, Aradu.E0KPU, Aradu.FX57K, Aradu.FYC2C, Aradu.I62QK, Aradu.IM9AT, Aradu.JEF8K, Aradu.K1WXQ, Aradu.K6QVA, Aradu.LKX9D, Aradu.M3YSI, Aradu.NKE6A, Aradu.NNP8F, Aradu.P2ENM, Aradu.P9JVV, Aradu.PU85I, Aradu.Q0YIY, Aradu.RI35R, Aradu.SJK47, Aradu.SQ8X7, Aradu.SYE5N, Aradu.T1NFP, Aradu.T1ZHN,
Aradu.U97E0, Aradu.UHQ7N, Aradu.UN7ZL, Aradu.UX7L3, Aradu.V9CTD, Aradu.VG3CJ, Aradu.WEZ9F, Aradu.WL13F, Aradu.WLB92, Aradu.X6CDT, Aradu.XN3IU, Aradu.Y7TD6

Targets with a motif in a conserved element (398):
Aradu.9JN6B, Aradu.YQ2PT, Aradu.W4C7I, Aradu.F40D1, Aradu.D96PA, Aradu.HH10J, Aradu.D8LW2, Aradu.28UGC, Aradu.774C4, Aradu.K0SUT, Aradu.EV2Z9, Aradu.SSI7D, Aradu.50DIN, Aradu.2V91Q, Aradu.YQ4IR, Aradu.Q6KDH, Aradu.TFK2R, Aradu.TRH94, Aradu.L2R5W, Aradu.75PY6, Aradu.69Y6K, Aradu.UAH84, Aradu.B2STS, Aradu.A2SS4, Aradu.B3PEJ,
Aradu.T9XRG, Aradu.PM2HU, Aradu.DD0FB, Aradu.S1CJW, Aradu.K1T21, Aradu.6KJ9G, Aradu.0KI78, Aradu.UD253, Aradu.Z3EUJ, Aradu.RK3SX, Aradu.8Y22U, Aradu.R2LIA, Aradu.W7TVZ, Aradu.19IZS, Aradu.G7F8E, Aradu.LQN4T, Aradu.EC2U8, Aradu.AIW9R, Aradu.G8VJM, Aradu.L9J3S, Aradu.H0SGA, Aradu.UD2F8, Aradu.CI6AA, Aradu.P07CC, Aradu.QM719,
Aradu.48LC5, Aradu.H7XW9, Aradu.07LFN, Aradu.UTW26, Aradu.CQY86, Aradu.919KD, Aradu.41GIM, Aradu.J7LHV, Aradu.CLV4G, Aradu.HF9XD, Aradu.79I5D, Aradu.A613Z, Aradu.D0I1J, Aradu.2J678, Aradu.P0XL9, Aradu.H8T23, Aradu.A2CMF, Aradu.1JP2B, Aradu.WYR1J, Aradu.DAC4M, Aradu.ML8C8, Aradu.YQH51, Aradu.VN8X3, Aradu.IV1W2, Aradu.UE7BN,
Aradu.G1834, Aradu.J6CFF, Aradu.8TU5G, Aradu.K0ADV, Aradu.WL0PX, Aradu.6X691, Aradu.AJ37U, Aradu.FK0J4, Aradu.48ATB, Aradu.UQP4Y, Aradu.N8S7B, Aradu.8XU5J, Aradu.FTI95, Aradu.5GG8Q, Aradu.XQ4DR, Aradu.008V1, Aradu.6YH3X, Aradu.WW6MG, Aradu.WW1M5, Aradu.TDC45, Aradu.QQI1P, Aradu.C5DXV, Aradu.GFT6J, Aradu.JM2X4, Aradu.7MF1E,
Aradu.FZ8T9, Aradu.351W1, Aradu.Z7W7G, Aradu.HC4I0, Aradu.YNN2E, Aradu.PS7HL, Aradu.W7DU6, Aradu.BG1SG, Aradu.RV5XK, Aradu.D4VWB, Aradu.C5YVP, Aradu.LG1WZ, Aradu.M530F, Aradu.QGW0X, Aradu.J2V8M, Aradu.AZ7IP, Aradu.NR7PT, Aradu.UX62G, Aradu.GCV2U, Aradu.4XP3R, Aradu.YQU8F, Aradu.QZ0ZC, Aradu.T30RI, Aradu.R1E3C, Aradu.I0IKC,
Aradu.5I8MP, Aradu.Y8PHR, Aradu.L4H61, Aradu.I2Y93, Aradu.UHQ4T, Aradu.H49AM, Aradu.F7882, Aradu.V04BX, Aradu.VNK2F, Aradu.ZPP4Z, Aradu.PHY5X, Aradu.SF9ZV, Aradu.ER89R, Aradu.BI22D, Aradu.33XBG, Aradu.KL4PF, Aradu.U1N83, Aradu.S9I0Z, Aradu.8W1TJ, Aradu.NSL0R, Aradu.CZ7XQ, Aradu.5XH54, Aradu.TP7EZ, Aradu.B2GUM, Aradu.57UGD,
Aradu.SDN84, Aradu.Z75EP, Aradu.N1U18, Aradu.87KA0, Aradu.8Q72N, Aradu.8CP6L, Aradu.J9L3L, Aradu.84KC0, Aradu.262RH, Aradu.G0I33, Aradu.F9GKE, Aradu.G7NA8, Aradu.WD8GP, Aradu.TMI5W, Aradu.AL6NG, Aradu.EF08I, Aradu.F4UZI, Aradu.LD3HZ, Aradu.IWX0Z, Aradu.T5087, Aradu.Z85AW, Aradu.6AZ0N, Aradu.QPT82, Aradu.6C8N6, Aradu.WNJ5D,
Aradu.VFK73, Aradu.GN0L8, Aradu.NE9UM, Aradu.KVX0Z, Aradu.1EH3D, Aradu.S7CZ4, Aradu.7E3FL, Aradu.9G0ZC, Aradu.JG217, Aradu.RR770, Aradu.JV8RS, Aradu.069RB, Aradu.60HKM, Aradu.QIF4L, Aradu.ZX312, Aradu.HJA4C, Aradu.B1CT2, Aradu.GN81W, Aradu.D2VQ4, Aradu.KZX2M, Aradu.D9Q5D, Aradu.88M7D, Aradu.PRW75, Aradu.AW46C, Aradu.Z5G5W,
Aradu.0YR92, Aradu.I5PBC, Aradu.0XA87, Aradu.EI58K, Aradu.027FB, Aradu.FHB5B, Aradu.3856H, Aradu.4PZ9D, Aradu.N0VBS, Aradu.NXB8U, Aradu.L1FHQ, Aradu.YC3N7, Aradu.G353R, Aradu.A6BTS, Aradu.A1NA4, Aradu.KNM15, Aradu.BF50I, Aradu.JFD4U, Aradu.11V2F, Aradu.T35UC, Aradu.947T7, Aradu.U9KEB, Aradu.KYC6G, Aradu.71EUZ, Aradu.MI7GZ,
Aradu.R23AB, Aradu.09L25, Aradu.U3X2M, Aradu.X9KQ5, Aradu.20AVJ, Aradu.EGV3U, Aradu.B5TUV, Aradu.19F6X, Aradu.7X826, Aradu.FTW0W, Aradu.46IYL, Aradu.WN7KB, Aradu.QG3CJ, Aradu.M5XB9, Aradu.4T64T, Aradu.AAX9L, Aradu.RT9KH, Aradu.ME6XP, Aradu.R8B4M, Aradu.JL1VC, Aradu.3C7HF, Aradu.3K5AX, Aradu.II0SS, Aradu.7946Q, Aradu.L0PKE,
Aradu.CG33N, Aradu.JM1K2, Aradu.18XUI, Aradu.L47B6, Aradu.WDU9W, Aradu.RCK6Q, Aradu.YJ9R6, Aradu.43SM8, Aradu.88KLW, Aradu.VQA02, Aradu.P637A, Aradu.BY33U, Aradu.7JY58, Aradu.GBV5L, Aradu.8V7CS, Aradu.H61SI, Aradu.ZR64Z, Aradu.WZQ8L, Aradu.XJ48N, Aradu.IC7S4, Aradu.R61PZ, Aradu.8W2VS, Aradu.9ZQ71, Aradu.5DV04, Aradu.K1ND2,
Aradu.8H2B0, Aradu.3M1ZD, Aradu.TA7RE, Aradu.XM1M6, Aradu.4A8AD, Aradu.C0ZT2, Aradu.QT6LV, Aradu.X2T4X, Aradu.M5QA3, Aradu.FW60Z, Aradu.G0YXP, Aradu.2376Y, Aradu.7K1LW, Aradu.Z156R, Aradu.R53NR, Aradu.1AI9C, Aradu.K5LBU, Aradu.H472S, Aradu.X32YA, Aradu.PCF48, Aradu.4IC4Q, Aradu.BGP6I, Aradu.7H3UM, Aradu.767KT, Aradu.TJ219,
Aradu.UX67Y, Aradu.DM3Z8, Aradu.91MKY, Aradu.PP8TF, Aradu.M63S1, Aradu.P9PLF, Aradu.C1KJF, Aradu.GVS2S, Aradu.C6ILJ, Aradu.7975H, Aradu.KT7QC, Aradu.W9C3M, Aradu.C0BW2, Aradu.18EWZ, Aradu.Q7212, Aradu.CM89H, Aradu.59PWI, Aradu.VAJ87, Aradu.N1SWE, Aradu.CZ5TY, Aradu.JJQ1T, Aradu.VR6P3, Aradu.UT07K, Aradu.S1N5F, Aradu.I0E6X,
Aradu.WX6CR, Aradu.T35QD, Aradu.X9D8M, Aradu.FZ269, Aradu.J32MK, Aradu.KAZ0G, Aradu.00SPE, Aradu.F48HI, Aradu.56TMJ, Aradu.U61F3, Aradu.0MP9W, Aradu.ZNS07, Aradu.VH28S, Aradu.L25DZ, Aradu.ISV8J, Aradu.1N8XR, Aradu.T63XH, Aradu.M8RMT, Aradu.8Q6IV, Aradu.72E8Y, Aradu.94WDB, Aradu.B0KC5, Aradu.EP24T, Aradu.72HG2, Aradu.YQ24Z,
Aradu.K1XV1, Aradu.LF7PI, Aradu.98HXZ, Aradu.V2WS8, Aradu.0J8PV, Aradu.ZL56D, Aradu.J8XT5, Aradu.G09L8, Aradu.Z2BLJ, Aradu.VFS9L, Aradu.D6SVB, Aradu.28PRF, Aradu.890KQ, Aradu.A6VDY, Aradu.J1JJI, Aradu.36SI6, Aradu.UW32B, Aradu.EWP9T, Aradu.IG401, Aradu.MN6GR, Aradu.G4NCZ, Aradu.LZJ8E, Aradu.G6DKU, Aradu.YR7RF, Aradu.YP8K9,
Aradu.BAW60, Aradu.CI289, Aradu.VX49E, Aradu.1J44L, Aradu.31UFB, Aradu.1IL0U, Aradu.KTV6A, Aradu.K9R11, Aradu.ZM9CR, Aradu.WA9G5, Aradu.537E6, Aradu.PP2JR, Aradu.0Z207, Aradu.FPH08, Aradu.B1VPF, Aradu.L8V4X, Aradu.M3BZV, Aradu.A42TE, Aradu.C924Y, Aradu.9GU6J, Aradu.142WQ, Aradu.G87Z6, Aradu.P6666
